One subsystem of Gut microbiome atlas model msp_1065, a genome-scale metabolic model of unclassified Veillonellaceae (metagenomic species pangenome msp_1065): 16 reactions.
The model file names no subsystems; reactions are grouped by the subsystem or pathway that their identifiers have in BiGG, VMH, KEGG or MetaCyc, so a group may be only a fragment of its pathway.

1. 2-Oxoglutaramate amidohydrolase, EC 3.5.1.3
   H2O + 2-Oxoglutaramate -> NH3 + 2-Oxoglutarate  (cytosol)

2. L-Glutamate:NADP+ oxidoreductase (transaminating), EC 1.4.1.13
   NADPH + 2-Oxoglutarate + L-Glutamine + H+ -> NADP + 2 L-Glutamate  (cytosol)

3. L-Glutamate:ammonia ligase (ADP-forming), EC 6.3.1.2
   ATP + NH3 + L-Glutamate -> ADP + Phosphate + L-Glutamine + H+  (cytosol)

4. L-Glutamine amidohydrolase, EC 3.5.1.2, 3.5.1.38, 6.3.5.5
   H2O + L-Glutamine -> NH3 + L-Glutamate  (cytosol)

5. L-Alanine:2-oxoglutarate aminotransferase, EC 2.6.1.2
   2-Oxoglutarate + L-Alanine <-> Pyruvate + L-Glutamate  (cytosol)

6. L-Glutamate 1-carboxy-lyase, EC 4.1.1.15, 4.1.1.19
   L-Glutamate + H+ -> CO2 + GABA  (cytosol)

7. 4-Aminobutanoate:2-oxoglutarate aminotransferase, EC 2.6.1.19
   2-Oxoglutarate + GABA <-> L-Glutamate + 4-Oxobutanoate  (cytosol)

8. L-Aspartate:2-oxoglutarate aminotransferase, EC 2.6.1.1
   2-Oxoglutarate + L-Aspartate <-> L-Glutamate + Oxaloacetate  (cytosol)

9. L-aspartate:L-glutamine amido-ligase (AMP-forming), EC 6.3.5.4
   H2O + ATP + L-Aspartate + L-Glutamine -> PPi + AMP + L-Glutamate + L-Asparagine  (cytosol)

10. L-Asparagine amidohydrolase, EC 3.5.1.1, 3.5.1.38
   H2O + L-Asparagine -> NH3 + L-Aspartate  (cytosol)

11. L-Citrulline:L-aspartate ligase (AMP-forming), EC 6.3.4.5
   ATP + L-Aspartate + Citrulline <-> PPi + AMP + L-Argininosuccinate  (cytosol)

12. N-(L-Argininosuccinate) arginie-lyase, EC 4.3.2.1
   L-Argininosuccinate -> L-Arginine + Fumarate  (cytosol)

13. L-Glutamine:D-fructose-6-phosphate aminotransferase (hexose, EC 2.6.1.16
   L-Glutamine + D-fructose-6-phosphate -> L-Glutamate + D-Glucosamine phosphate  (cytosol)

14. L-Glutamate:NAD+ oxidoreductase (deaminating), EC 1.4.1.2, 1.4.1.3, 1.4.1.4
   NADH + NH3 + 2-Oxoglutarate + H+ -> H2O + NAD + L-Glutamate  (cytosol)

15. L-Glutamate:NADP+ oxidoreductase (deaminating), EC 1.4.1.3, 1.4.1.4
   NADPH + NH3 + 2-Oxoglutarate + H+ -> H2O + NADP + L-Glutamate  (cytosol)

16. 2-Oxosuccinamate amidohydrolase, EC 3.5.1.3
   H2O + 2-Oxosuccinamate -> NH3 + Oxaloacetate  (cytosol)

Subsystem: Alanine, aspartate and glutamate metabolism